Acylcarnitine 7-Methyltetracosanoylcarnitine (SMP0123782, PW125238)

Organism: Homo sapiens
Category: Metabolite Pathway / Metabolic

Summary:
7-Methyltetracosanoylcarnitine is an acylcarnitine. The general role of acylcarnitines is to transport acyl-groups, organic acids and fatty acids, from the cytoplasm into the mitochondria so that they can be broken down to produce energy. As part of this process, 7-methyltetracosanoic acid is first transported into the cell via the long-chain fatty acid transport protein 1 (FATP1). Once inside the cell it undergoes a reaction to form an acyl-CoA derivative called 7-methyltetracosanoyl-CoA. This reaction is facilitated by the long-chain fatty-acid CoA ligase 1 protein, which adds a CoA moiety to appropriate acyl groups. Many acyl-CoA groups will then further react with other zwitterionic compounds such as carnitine (to form acylcarnitines) and amino acids (to form acyl amides). The carnitine needed to form acylcarnitines inside the cell is transported into the cell by the organic cation/carnitine transporter 2. In forming an acylcarnitine derivative, 7-methyltetracosanoyl-CoA reacts with L-carnitine to form 7-methyltetracosanoylcarnitine. This reaction is catalyzed by carnitine O-palmitoyltransferase. This enzyme resides in the mitochondrial outer membrane. While this reaction takes place, the 7-methyltetracosanoylcarnitine is moved into the mitochondrial intermembrane space. Following the reaction, the newly synthesized acylcarnitine is transported into the mitochondrial matrix by a mitochondrial carnitine/acylcarnitine carrier protein found in the mitochondrial inner membrane. Once in the matrix, 7-methyltetracosanoylcarnitine can react with the carnitine O-palmitoyltransferase 2 enzyme found in the mitochondrial inner membrane to once again form 7-methyltetracosanoyl-CoA and L-carnitine. 7-Methyltetracosanoyl-CoA then enters into the mitochondrial beta-oxidation pathway to form aceytl-CoA. Acetyl-CoA can go on to enter the TCA cycle, or it can react with L-carnitine to form L-acetylcarnitine in a reaction catalyzed by Carnitine O-acetyltransferase. This reaction can occur in both directions, and L-acetylcarnitine and CoA can react to form acetyl-CoA and L-carnitine in certain circumstances. Finally, acetyl-CoA in the cytosol can be catalyzed by acetyl-CoA carboxylase 1 to form malonyl-CoA, which inhibits the action of carnitine O-palmitoyltransferase 1, thereby preventing 7-methyltetracosanoylcarnitine from forming and thereby preventing it from being transported into the mitochondria.

Proteins:
Carnitine O-palmitoyltransferase 1, liver isoform (CPT1A, P50416); Long-chain fatty acid transport protein 1 (SLC27A1, Q6PCB7); Mitochondrial carnitine/acylcarnitine carrier protein (SLC25A20, O43772); Long-chain-fatty-acid--CoA ligase 1 (ACSL1, P33121); Acetyl-CoA carboxylase 1 (ACACA, Q13085); Malonyl-CoA decarboxylase, mitochondrial (MLYCD, O95822); Carnitine O-palmitoyltransferase 2, mitochondrial (CPT2, P23786); Carnitine O-acetyltransferase (CRAT, P43155); Transporter

Genes in the diagram:
SLC22A5

Compounds and other labels in the diagram:
Acetyl-CoA; Adenosine monophosphate; Adenosine triphosphate; Biotin; Carbon dioxide; Coenzyme A; Fatty Acids; L-Acetylcarnitine; L-Carnitine; Magnesium; Malonyl-CoA; Manganese; Pyrophosphate

Reactions among these elements:
1. Malonyl-CoA => Acetyl-CoA + Carbon dioxide; catalysed by Malonyl-CoA decarboxylase, mitochondrial (MLYCD)
2. Acetyl-CoA + L-Carnitine <=> L-Acetylcarnitine + Coenzyme A; catalysed by Carnitine O-acetyltransferase (CRAT)
3. L-Acetylcarnitine + L-Carnitine => Acetyl-CoA + Coenzyme A; catalysed by Carnitine O-acetyltransferase (CRAT)
4. Acetyl-CoA => Malonyl-CoA; catalysed by Acetyl-CoA carboxylase 1 (ACACA)

References:
PMID 1607358, PMID 8584017, PMID 14702039, PMID 12189492, PMID 7892212